AQR
Organism: Homo sapiens
Evidence: text mining, prediction, high-throughput screens or automatic expansion of pathway diagrams; not curated as such by hand
Identifier: O60306
Protein name: RNA helicase aquarius

Text-mined or predicted regulation:
Transcription factors without a cited paper, each regulates transcription of AQR: CTCF [ARACNe-GTEx, ENCODE-proximal, PAZAR, DoRothEA confidence D]; E2F1, ESR1, ETS1, FOXA1, HNF4A, STAT1 [PAZAR, DoRothEA confidence D]; ELF5 [ReMap, DoRothEA confidence D]; GABPA [ENCODE-proximal]